Target: Nyap1
Organism: Mus musculus (translated from human by orthology)
Evidence: text mining, prediction, high-throughput screens or automatic expansion of pathway diagrams; not curated as such by hand
Identifier: Q6PFX7
Protein name: Neuronal tyrosine-phosphorylated phosphoinositide-3-kinase adapter 1

Text-mined or predicted regulation:
Transcription factors without a cited paper, each regulates transcription of Nyap1: Ctcf [ENCODE-proximal, HOCOMOCO, PAZAR, DoRothEA confidence C]; E2f1, Hnf4a, Stat1 [PAZAR, DoRothEA confidence D]; Egr1 [JASPAR, PAZAR, DoRothEA confidence C]; Mbd2, Sox9, Zbtb11 [ReMap, DoRothEA confidence D]; Rad21, Zbtb7a [ENCODE-proximal]; Znf263 [ENCODE-proximal, PAZAR, DoRothEA confidence D]